1-deoxy-D-xylulose 5-phosphate biosynthesis in Ancylostoma ceylanicum

Class: Metabolic intermediate biosynthesis. Proteins placed by automatic annotation (unreviewed entries).

Other members. Genes: ANCCEY_15326 (A0A0D6LCY6)
